# Vesicle trafficking > post-Golgi trafficking > clathrin coated vesicle (CCV) machinery > CCV accessory factor activities > adaptor protein (ECA1/2)

Organism: Sequoiadendron giganteum
Source: MapMan bin assignment (PLAZA 5.0)

Genes assigned to this bin (2):
- SEGI_07463
- SEGI_17935

Identifier: 22.3.1.8.2
Parent bin: Vesicle trafficking > post-Golgi trafficking > clathrin coated vesicle (CCV) machinery > CCV accessory factor activities
